Organism: Streptomyces mimosae. Proteins placed by automatic annotation (unreviewed entries).

Sub-pathway: L-tryptophan from chorismate
Step 1 of 5: anthranilate synthase (EC 4.1.3.27). Genes: trpE (FH607_005665, A0A5N6AM80)
  chorismate + L-glutamine = anthranilate + pyruvate + L-glutamate + H(+) [RHEA:21732]
Step 2 of 5: anthranilate phosphoribosyltransferase (EC 2.4.2.18). Genes: trpD (FH607_005105, A0A5N6AIY2)
  N-(5-phospho-beta-D-ribosyl)anthranilate + diphosphate = 5-phospho-alpha-D-ribose 1-diphosphate + anthranilate [RHEA:11768]
Step 3 of 5: phosphoribosylanthranilate isomerase (EC 5.3.1.24); 1-(5-phosphoribosyl)-5-[(5-phosphoribosylamino)methylideneamino]imidazole-4-carboxamide isomerase (EC 5.3.1.16). Genes: priA (FH607_005530, A0A5N6AMR0)
  N-(5-phospho-beta-D-ribosyl)anthranilate = 1-(2-carboxyphenylamino)-1-deoxy-D-ribulose 5-phosphate [RHEA:21540]
  1-(5-phospho-beta-D-ribosyl)-5-[(5-phospho-beta-D-ribosylamino)methylideneamino]imidazole-4-carboxamide = 5-[(5-phospho-1-deoxy-D-ribulos-1-ylimino)methylamino]-1-(5-phospho-beta-D-ribosyl)imidazole-4-carboxamide [RHEA:15469]
Step 4 of 5: indole-3-glycerol-phosphate synthase (EC 4.1.1.48). Genes: trpC (FH607_005685, A0A5N6AJ30)
  1-(2-carboxyphenylamino)-1-deoxy-D-ribulose 5-phosphate + H(+) = (1S,2R)-1-C-(indol-3-yl)glycerol 3-phosphate + CO2 + H2O [RHEA:23476]
Step 5 of 5: tryptophan synthase (EC 4.2.1.20). Genes: trpA (FH607_005700, A0A5N6AJ85), trpB (FH607_005695, A0A5N6AKZ1)
  (1S,2R)-1-C-(indol-3-yl)glycerol 3-phosphate + L-serine = D-glyceraldehyde 3-phosphate + L-tryptophan + H2O [RHEA:10532]

Pathway: L-tryptophan biosynthesis (amino-acid biosynthesis) in Streptomyces mimosae.
